A KEGG organism pathway
Organism: Pseudodesulfovibrio sediminis (Prokaryotes > Bacteria > Thermodesulfobacteriota > Pseudodesulfovibrio)
Projected from a reference pathway through KEGG orthologs, so not all of it need apply to this organism.

[Genes]
* PSDVSF_07190: transporter [K12340]
* PSDVSF_31820: HlyD family type I secretion periplasmic adaptor subunit [K11003]
* PSDVSF_31810: peptidase C39 [K11004]
* secD (PSDVSF_04370): protein translocase subunit SecD [K03072]
* secF (PSDVSF_04360): protein-export membrane protein SecF [K03074]
* secG (PSDVSF_03980): preprotein translocase subunit SecG [K03075]
* secY (PSDVSF_35070): protein translocase subunit SecY [K03076]
* yajC (PSDVSF_04380): preprotein translocase subunit YajC [K03210]
* yidC (PSDVSF_33240): membrane protein insertase YidC [K03217]
* secA (PSDVSF_17600): protein translocase subunit SecA [K03070; EC 7.4.2.8]
* ftsY (PSDVSF_01820): signal recognition particle receptor FtsY [K03110]
* ffh (PSDVSF_17830): signal recognition particle protein [K03106; EC 3.6.5.4]
* tatA (PSDVSF_02480): Sec-independent protein translocase protein TatA [K03116]
* PSDVSF_34000: hypothetical protein [K03117]

The pathway described above: Bacterial secretion system - Pseudodesulfovibrio sediminis
KEGG pathway psef03070
Class: Environmental Information Processing > Membrane transport
